Multi-process regulation > calcium-dependent signalling
Ananas comosus, MapMan bin assignment (PLAZA 5.0)

Identifier: 27.7
Parent bin: Multi-process regulation
Child terms with annotated genes: Multi-process regulation > calcium-dependent signalling > calcium sensor (CaM) (5); Multi-process regulation > calcium-dependent signalling > calcium sensor (CML) (47); Multi-process regulation > calcium-dependent signalling > SnRK2-interacting calcium sensor activities (4); Multi-process regulation > calcium-dependent signalling > calcium sensor and kinase (CPK) (17); Multi-process regulation > calcium-dependent signalling > calcium sensor and kinase (CCaMK) (1); Multi-process regulation > calcium-dependent signalling > CBL-CIPK calcium sensor and kinase complex (26)

Multi-process regulation > calcium-dependent signalling > calcium sensor (CaM) (5):
Aco006265, Aco019254, LOC109718637, Aco015003, Aco001732

Multi-process regulation > calcium-dependent signalling > calcium sensor (CML) (47):
Aco000216, Aco001732, Aco002366, Aco004005, Aco006066, Aco006265, Aco007047, Aco008755, Aco009035, Aco009208, Aco009460, Aco009525, Aco011513, Aco011911, Aco012609, Aco015003, Aco015708, Aco017380, Aco019254, Aco024351, Aco028222, Aco031379, Aco031652, LOC109703641, LOC109708292,
LOC109708462, LOC109711233, LOC109711375, LOC109711636, LOC109711907, LOC109712578, LOC109713066, LOC109713108, LOC109713392, LOC109715678, LOC109717008, LOC109718637, LOC109719609, LOC109719643, LOC109720607, LOC109721607, LOC109723030, LOC109723304, LOC109724418, LOC109724851, LOC109726233, LOC109727855

Multi-process regulation > calcium-dependent signalling > SnRK2-interacting calcium sensor activities (4):
- Aco003936
- LOC109711750 (uncharacterized LOC109711750)
- LOC109713957 (uncharacterized LOC109713957)
- LOC109721507 (uncharacterized LOC109721507)

Multi-process regulation > calcium-dependent signalling > calcium sensor and kinase (CPK) (17):
- Aco002197
- Aco006066
- Aco007047
- Aco008755
- Aco009035
- Aco009208
- Aco011911
- Aco017451
- Aco022369
- LOC109708156 (calcium-dependent protein kinase 12)
- LOC109712578 (calcium-dependent protein kinase 10-like)
- LOC109713824 (calcium-dependent protein kinase 29-like)
- LOC109715480 (calcium-dependent protein kinase 20-like)
- LOC109715490 (calcium-dependent protein kinase 18-like)
- LOC109723030 (calcium-dependent protein kinase 28-like)
- LOC109723304 (calcium-dependent protein kinase 29-like)
- LOC109727855 (calcium-dependent protein kinase 2-like)

Multi-process regulation > calcium-dependent signalling > calcium sensor and kinase (CCaMK) (1):
- LOC109719830 (calcium and calcium/calmodulin-dependent serine/threonine-protein kinase-like)

Multi-process regulation > calcium-dependent signalling > CBL-CIPK calcium sensor and kinase complex (26):
Aco012888, LOC109708551, LOC109724035, Aco004323, LOC109716466, Aco007507, Aco024403, Aco014260, LOC109725724, LOC109728802, Aco011645, LOC109719368, LOC109716556, LOC109717046, Aco015525, LOC109709018, LOC109719061, Aco008201, Aco002215, Aco006700, LOC109710657, Aco021653, LOC109705783, Aco022003, Aco005877,
LOC109706658
